EMBL GEMs Sphingomonas mali NBRC 15500: Lipids
Organism: Sphingomonas mali NBRC 15500
5 reactions and 3 genes.
The model file names no subsystems; reactions are grouped by the subsystem or pathway that their identifiers have in BiGG, VMH, KEGG or MetaCyc, so a group may be only a fragment of its pathway.

1. Acetyl CoA C acyltransferase  decanoyl CoA, EC 2.3.1.16
   Acetyl-CoA + Decanoyl CoA <=> 3-Oxododecanoyl-CoA + CoA  (cytosol)

2. Acetyl CoA C acyltransferase  dodecanoyl CoA
   Acetyl-CoA + Dodecanoyl CoA n C120CoA <=> 3-Oxotetradecanoyl-CoA + CoA  (cytosol)

3. Acyl CoA dehydrogenase  2 methylbutnoyl CoA, EC 1.3.99.2
   O2 + 2 2-Methylbutanoyl-CoA => 2 H2O + 2 Trans-2-Methylbut-2-enoyl-CoA  (cytosol)
   Genes: WP_066817808.1 or WP_066823260.1

4. Acyl CoA dehydrogenase  decanoyl CoA, EC 1.1.1, 1.3.99.3
   NAD+ + Decanoyl CoA <=> Trans-Dec-2-enoyl-CoA + H+ + NADH  (cytosol)
   Genes: WP_066823260.1 or WP_066827875.1

5. Acyl CoA dehydrogenase  dodecanoyl CoA
   NAD+ + Dodecanoyl CoA n C120CoA <=> H+ + NADH + Trans Dodec 2 enoyl CoA  (cytosol)
   Genes: WP_066823260.1 or WP_066827875.1